Organism: Defluviicoccus vanus Ben 114, genome GCF_014672695.1 (Alphaproteobacteria); 16 of 20 orthologous groups of one pathway present.

- PurF, Glutamine phosphoribosylpyrophosphate amidotransferase (COG0034; EC 2.4.2.14): HQ394_RS03260 (WP_190263094.1, 463 aa)
- PurD, Phosphoribosylamine-glycine ligase (COG0151; EC 6.3.4.13): HQ394_RS09120 (WP_190262980.1, 423 aa)
- PurN, Folate-dependent phosphoribosylglycinamide formyltransferase (COG0299; EC 2.1.2.2): HQ394_RS19400 (WP_317629028.1, 254 aa)
- PurU, Formyltetrahydrofolate hydrolase (COG0788; EC 3.5.1.10): HQ394_RS02805 (WP_190261930.1, 288 aa)
- PurL1, Phosphoribosylformylglycinamidine (FGAM) synthase, synthetase domain (COG0046; EC 6.3.5.3): HQ394_RS13640 (WP_190260686.1, 731 aa)
- PurL2, Phosphoribosylformylglycinamidine (FGAM) synthase, glutamine amidotransferase domain (COG0047; EC 6.3.5.3): HQ394_RS14420 (WP_190260816.1, 230 aa)
- PurS, Phosphoribosylformylglycinamidine (FGAM) synthase, PurS subunit (COG1828; EC 6.3.5.3): HQ394_RS14415 (WP_190260815.1, 79 aa)
- PurK, Phosphoribosylaminoimidazole carboxylase (NCAIR synthetase) (COG0026; EC 6.3.4.18): HQ394_RS14345 (WP_190260802.1, 366 aa)
- PurE, Phosphoribosylcarboxyaminoimidazole (NCAIR) mutase (COG0041; EC 5.4.99.18): HQ394_RS14350 (WP_190260803.1, 170 aa)
- PurC, Phosphoribosylaminoimidazole-succinocarboxamide (SAICAR) synthase (COG0152; EC 6.3.2.6): HQ394_RS03755 (WP_190262086.1, 331 aa), HQ394_RS14410 (WP_190263316.1, 255 aa)
- PurB, Adenylosuccinate lyase (COG0015; EC 4.3.2.2): HQ394_RS13580 (WP_190260674.1, 442 aa)
- PurH, Phosphoribosylaminoimidazolecarboxamide formyltransferase (AICAR transformylase) (COG0138; EC 2.1.2.3): HQ394_RS10060 (WP_190260146.1, 523 aa)
- PurA, Adenylosuccinate synthase (COG0104; EC 6.3.4.4): HQ394_RS02820 (WP_190261933.1, 432 aa)
- GuaB, IMP dehydrogenase/GMP reductase (COG0516; EC 1.1.1.205): HQ394_RS12610 (WP_190260556.1, 491 aa)
- GuaA1, GMP synthase, glutamine amidotransferase domain (COG0518; EC 6.3.5.2): HQ394_RS12615 (WP_190260557.1, 516 aa)
- GuaA2, GMP synthase, PP-ATPase domain/subunit (COG0519; EC 6.3.5.2): HQ394_RS12615 (WP_190260557.1, 516 aa)
Not found in this genome: PurT (COG0027), PurM (COG0150), PurP (COG1759), PurO (COG3363)

Pathway or system: Purine biosynthesis.
